# Scf00815.g21983 targets

Organism: Utricularia gibba
Source: PlantRegMap
Method: promoter scan with the factor's binding motif, no further support

Genes with the motif in their promoter (712):
ctg10513.g26633, ctg10665.g26659, ctg12200.g26813, ctg14966.g27047, ctg15773.g27093, ctg17109.g27172, ctg17145.g27175, ctg17675.g27209, ctg18264.g27257, ctg18452.g27268, ctg19356.g27330, ctg19409.g27335, ctg24644.g27569, ctg25177.g27602, ctg34075.g27910, ctg59667.g28445, ctg61046.g28469, Scf00001.g240, Scf00001.g27, Scf00001.g270, Scf00001.g330, Scf00001.g353, Scf00001.g354, Scf00001.g369, Scf00001.g372,
Scf00001.g378, Scf00001.g387, Scf00001.g390, Scf00001.g391, Scf00001.g99, Scf00002.g403, Scf00002.g409, Scf00002.g453, Scf00002.g465, Scf00002.g536, Scf00002.g537, Scf00003.g601, Scf00003.g648, Scf00003.g699, Scf00003.g728, Scf00004.g884, Scf00004.g904, Scf00005.g1047, Scf00006.g1078, Scf00006.g1127, Scf00006.g1128, Scf00007.g1274, Scf00008.g1341, Scf00008.g1342, Scf00008.g1400,
Scf00008.g1421, Scf00009.g1489, Scf00009.g1492, Scf00009.g1511, Scf00009.g1518, Scf00009.g1519, Scf00009.g1553, Scf00009.g1561, Scf00009.g1586, Scf00009.g1587, Scf00010.g1597, Scf00010.g1649, Scf00010.g1663, Scf00010.g1690, Scf00011.g1721, Scf00011.g1750, Scf00011.g1751, Scf00011.g1759, Scf00011.g1778, Scf00011.g1800, Scf00012.g1833, Scf00012.g1937, Scf00013.g1949, Scf00013.g1978, Scf00013.g1983,
Scf00014.g2063, Scf00014.g2080, Scf00015.g2162, Scf00015.g2245, Scf00016.g2299, Scf00016.g2306, Scf00016.g2371, Scf00016.g2373, Scf00017.g2480, Scf00017.g2491, Scf00017.g2492, Scf00018.g2540, Scf00018.g2616, Scf00018.g2634, Scf00019.g2666, Scf00019.g2690, Scf00019.g2725, Scf00020.g2771, Scf00020.g2806, Scf00020.g2840, Scf00021.g2930, Scf00021.g2931, Scf00021.g2958, Scf00022.g2979, Scf00022.g3021,
Scf00023.g3079, Scf00023.g3082, Scf00023.g3098, Scf00023.g3106, Scf00023.g3127, Scf00024.g3246, Scf00025.g3267, Scf00025.g3274, Scf00026.g3404, Scf00026.g3424, Scf00027.g3479, Scf00027.g3504, Scf00028.g3527, Scf00028.g3531, Scf00028.g3558, Scf00028.g3563, Scf00028.g3612, Scf00029.g3639, Scf00029.g3682, Scf00029.g3683, Scf00029.g3695, Scf00029.g3701, Scf00029.g3702, Scf00029.g3714, Scf00029.g3717,
Scf00030.g3778, Scf00030.g3779, Scf00030.g3785, Scf00031.g3850, Scf00031.g3889, Scf00032.g3974, Scf00032.g3991, Scf00032.g3993, Scf00033.g4024, Scf00033.g4072, Scf00034.g4154, Scf00034.g4156, Scf00034.g4165, Scf00034.g4177, Scf00035.g4207, Scf00035.g4210, Scf00035.g4246, Scf00035.g4278, Scf00036.g4315, Scf00038.g4455, Scf00038.g4498, Scf00038.g4516, Scf00038.g4528, Scf00039.g4541, Scf00039.g4581,
Scf00039.g4595, Scf00039.g4611, Scf00040.g4630, Scf00040.g4659, Scf00040.g4667, Scf00041.g4728, Scf00041.g4759, Scf00041.g4760, Scf00042.g4801, Scf00042.g4802, Scf00042.g4850, Scf00042.g4868, Scf00044.g4977, Scf00044.g4989, Scf00044.g5000, Scf00044.g5013, Scf00044.g5040, Scf00045.g5050, Scf00045.g5060, Scf00045.g5077, Scf00045.g5091, Scf00046.g5127, Scf00046.g5133, Scf00046.g5142, Scf00046.g5158,
Scf00046.g5188, Scf00047.g5224, Scf00047.g5232, Scf00047.g5263, Scf00047.g5265, Scf00048.g5331, Scf00050.g5456, Scf00050.g5467, Scf00050.g5482, Scf00050.g5485, Scf00050.g5487, Scf00051.g5506, Scf00051.g5551, Scf00052.g5598, Scf00053.g5655, Scf00053.g5661, Scf00053.g5666, Scf00053.g5667, Scf00053.g5693, Scf00054.g5760, Scf00054.g5781, Scf00056.g5920, Scf00056.g5936, Scf00056.g5937, Scf00057.g5972,
Scf00058.g6015, Scf00058.g6033, Scf00058.g6045, Scf00059.g6128, Scf00060.g6154, Scf00060.g6155, Scf00061.g6284, Scf00063.g6385, Scf00063.g6396, Scf00063.g6410, Scf00064.g6433, Scf00064.g6449, Scf00064.g6461, Scf00067.g6628, Scf00068.g6691, Scf00069.g6735, Scf00069.g6761, Scf00070.g6786, Scf00070.g6787, Scf00071.g6833, Scf00072.g6888, Scf00072.g6912, Scf00073.g6967, Scf00074.g6990, Scf00076.g7081,
Scf00076.g7093, Scf00077.g7147, Scf00077.g7162, Scf00078.g7196, Scf00079.g7264, Scf00079.g7272, Scf00079.g7277, Scf00079.g7278, Scf00080.g7328, Scf00080.g7366, Scf00081.g7401, Scf00081.g7402, Scf00081.g7403, Scf00081.g7404, Scf00082.g7454, Scf00082.g7455, Scf00083.g7542, Scf00084.g7600, Scf00084.g7619, Scf00087.g7733, Scf00087.g7763, Scf00087.g7777, Scf00088.g7825, Scf00089.g7869, Scf00090.g7894,
Scf00092.g8016, Scf00092.g8029, Scf00093.g8061, Scf00093.g8079, Scf00093.g8090, Scf00093.g8120, Scf00094.g8177, Scf00095.g8206, Scf00095.g8210, Scf00095.g8211, Scf00096.g8234, Scf00097.g8322, Scf00098.g8349, Scf00098.g8352, Scf00099.g8394, Scf00100.g8427, Scf00101.g8506, Scf00101.g8533, Scf00102.g8557, Scf00103.g8598, Scf00103.g8602, Scf00104.g8646, Scf00105.g8720, Scf00105.g8745, Scf00106.g8749,
Scf00106.g8776, Scf00107.g8798, Scf00109.g8909, Scf00111.g8982, Scf00112.g9049, Scf00112.g9074, Scf00113.g9108, Scf00113.g9125, Scf00115.g9185, Scf00116.g9231, Scf00116.g9263, Scf00116.g9265, Scf00117.g9298, Scf00118.g9333, Scf00118.g9375, Scf00121.g9487, Scf00124.g9619, Scf00126.g9719, Scf00126.g9728, Scf00127.g9750, Scf00127.g9761, Scf00128.g9815, Scf00128.g9828, Scf00129.g9869, Scf00130.g9897,
Scf00130.g9905, Scf00131.g9924, Scf00133.g10022, Scf00134.g10084, Scf00135.g10100, Scf00135.g10108, Scf00136.g10124, Scf00137.g10168, Scf00137.g10175, Scf00138.g10202, Scf00139.g10219, Scf00139.g10227, Scf00141.g10326, Scf00142.g10345, Scf00143.g10365, Scf00143.g10377, Scf00143.g10393, Scf00144.g10400, Scf00144.g10418, Scf00149.g10589, Scf00149.g10599, Scf00150.g10664, Scf00151.g10668, Scf00151.g10669, Scf00153.g10764,
Scf00155.g10809, Scf00155.g10827, Scf00155.g10838, Scf00156.g10864, Scf00156.g10879, Scf00156.g10885, Scf00157.g10917, Scf00157.g10933, Scf00157.g10934, Scf00158.g10956, Scf00158.g10957, Scf00161.g11076, Scf00162.g11116, Scf00163.g11153, Scf00163.g11176, Scf00164.g11202, Scf00164.g11216, Scf00166.g11260, Scf00168.g11320, Scf00169.g11390, Scf00170.g11409, Scf00172.g11472, Scf00173.g11494, Scf00173.g11497, Scf00173.g11499,
Scf00175.g11547, Scf00178.g11620, Scf00178.g11628, Scf00179.g11650, Scf00179.g11651, Scf00180.g11676, Scf00180.g11681, Scf00182.g11732, Scf00184.g11779, Scf00184.g11793, Scf00185.g11815, Scf00185.g11827, Scf00186.g11839, Scf00186.g11861, Scf00188.g11942, Scf00190.g11979, Scf00192.g12058, Scf00193.g12083, Scf00193.g12088, Scf00194.g12116, Scf00194.g12126, Scf00195.g12160, Scf00195.g12161, Scf00197.g12218, Scf00197.g12233,
Scf00199.g12317, Scf00200.g12335, Scf00201.g12367, Scf00202.g12399, Scf00202.g12400, Scf00203.g12419, Scf00203.g12454, Scf00204.g12460, Scf00204.g12492, Scf00205.g12527, Scf00207.g12593, Scf00208.g12615, Scf00209.g12633, Scf00209.g12644, Scf00210.g12657, Scf00212.g12713, Scf00213.g12755, Scf00213.g12771, Scf00217.g12902, Scf00222.g13031, Scf00224.g13098, Scf00225.g13106, Scf00226.g13152, Scf00226.g13156, Scf00228.g13202,
Scf00230.g13289, Scf00232.g13340, Scf00232.g13341, Scf00233.g13357, Scf00233.g13359, Scf00235.g13429, Scf00236.g13453, Scf00236.g13454, Scf00238.g13503, Scf00242.g13592, Scf00251.g13805, Scf00252.g13822, Scf00254.g13894, Scf00256.g13937, Scf00267.g14216, Scf00268.g14224, Scf00270.g14277, Scf00275.g14388, Scf00276.g14435, Scf00276.g14436, Scf00279.g14508, Scf00285.g14656, Scf00286.g14685, Scf00286.g14687, Scf00288.g14716,
Scf00288.g14717, Scf00288.g14729, Scf00298.g14973, Scf00299.g14983, Scf00301.g15041, Scf00302.g15050, Scf00305.g15122, Scf00306.g15129, Scf00306.g15150, Scf00306.g15152, Scf00308.g15192, Scf00311.g15224, Scf00313.g15255, Scf00314.g15281, Scf00319.g15392, Scf00321.g15414, Scf00321.g15437, Scf00325.g15514, Scf00331.g15637, Scf00333.g15676, Scf00334.g15702, Scf00337.g15756, Scf00337.g15760, Scf00337.g15761, Scf00337.g15765,
Scf00338.g15781, Scf00340.g15838, Scf00340.g15840, Scf00341.g15858, Scf00341.g15860, Scf00346.g15934, Scf00351.g16068, Scf00354.g16124, Scf00354.g16134, Scf00358.g16211, Scf00359.g16224, Scf00360.g16242, Scf00362.g16298, Scf00363.g16318, Scf00364.g16325, Scf00364.g16326, Scf00365.g16343, Scf00365.g16344, Scf00371.g16440, Scf00374.g16507, Scf00380.g16624, Scf00380.g16625, Scf00380.g16626, Scf00380.g16636, Scf00386.g16736,
Scf00388.g16771, Scf00393.g16869, Scf00394.g16889, Scf00394.g16898, Scf00394.g16899, Scf00399.g16986, Scf00405.g17095, Scf00407.g17129, Scf00411.g17200, Scf00411.g17217, Scf00412.g17225, Scf00414.g17255, Scf00415.g17273, Scf00415.g17280, Scf00416.g17287, Scf00416.g17300, Scf00418.g17343, Scf00422.g17394, Scf00428.g17486, Scf00428.g17487, Scf00430.g17524, Scf00432.g17563, Scf00432.g17573, Scf00432.g17574, Scf00432.g17578,
Scf00435.g17633, Scf00435.g17635, Scf00435.g17639, Scf00438.g17679, Scf00442.g17755, Scf00443.g17760, Scf00446.g17821, Scf00446.g17822, Scf00447.g17836, Scf00448.g17847, Scf00449.g17872, Scf00453.g17927, Scf00453.g17936, Scf00454.g17959, Scf00455.g17978, Scf00457.g18012, Scf00458.g18022, Scf00458.g18023, Scf00459.g18037, Scf00459.g18051, Scf00464.g18103, Scf00469.g18196, Scf00471.g18221, Scf00473.g18250, Scf00475.g18283,
Scf00477.g18297, Scf00477.g18305, Scf00485.g18428, Scf00487.g18481, Scf00488.g18506, Scf00490.g18552, Scf00494.g18597, Scf00494.g18598, Scf00499.g18671, Scf00500.g18673, Scf00503.g18715, Scf00506.g18754, Scf00511.g18830, Scf00517.g18921, Scf00520.g18959, Scf00527.g19028, Scf00528.g19050, Scf00531.g19085, Scf00531.g19088, Scf00531.g19089, Scf00535.g19137, Scf00536.g19149, Scf00539.g19198, Scf00540.g19201, Scf00540.g19202,
Scf00544.g19277, Scf00553.g19381, Scf00555.g19409, Scf00556.g19415, Scf00561.g19462, Scf00563.g19495, Scf00569.g19576, Scf00573.g19637, Scf00574.g19644, Scf00578.g19704, Scf00581.g19730, Scf00582.g19743, Scf00583.g19752, Scf00587.g19805, Scf00588.g19808, Scf00588.g19810, Scf00597.g19903, Scf00603.g19986, Scf00614.g20094, Scf00623.g20166, Scf00626.g20204, Scf00626.g20206, Scf00626.g20207, Scf00626.g20210, Scf00630.g20257,
Scf00637.g20319, Scf00638.g20324, Scf00642.g20372, Scf00642.g20373, Scf00647.g20431, Scf00649.g20458, Scf00652.g20481, Scf00662.g20587, Scf00662.g20588, Scf00663.g20615, Scf00668.g20644, Scf00668.g20654, Scf00669.g20656, Scf00673.g20698, Scf00682.g20765, Scf00682.g20771, Scf00689.g20817, Scf00690.g20838, Scf00691.g20855, Scf00694.g20872, Scf00698.g20916, Scf00698.g20926, Scf00702.g20967, Scf00711.g21053, Scf00715.g21075,
Scf00717.g21094, Scf00717.g21095, Scf00723.g21154, Scf00730.g21228, Scf00730.g21231, Scf00742.g21336, Scf00745.g21365, Scf00750.g21412, Scf00754.g21443, Scf00760.g21505, Scf00762.g21518, Scf00766.g21560, Scf00777.g21663, Scf00789.g21771, Scf00789.g21777, Scf00796.g21835, Scf00799.g21852, Scf00802.g21890, Scf00832.g22102, Scf00844.g22197, Scf00856.g22288, Scf00858.g22294, Scf00858.g22295, Scf00860.g22311, Scf00865.g22351,
Scf00880.g22454, Scf00880.g22455, Scf00881.g22458, Scf00892.g22540, Scf00895.g22565, Scf00902.g22609, Scf00909.g22653, Scf00909.g22654, Scf00911.g22664, Scf00912.g22671, Scf00914.g22688, Scf00914.g22689, Scf00915.g22698, Scf00920.g22730, Scf00926.g22767, Scf00934.g22802, Scf00934.g22806, Scf00937.g22825, Scf00957.g22955, Scf00957.g22958, Scf00960.g22977, Scf00972.g23044, Scf00972.g23045, Scf00974.g23052, Scf00978.g23077,
Scf00987.g23138, Scf00993.g23160, Scf00994.g23164, Scf01023.g23314, Scf01023.g23315, Scf01061.g23521, Scf01076.g23605, Scf01089.g23670, Scf01102.g23728, Scf01102.g23730, Scf01113.g23771, Scf01121.g23811, Scf01123.g23818, Scf01148.g23934, Scf01155.g23976, Scf01190.g24105, Scf01195.g24120, Scf01220.g24208, Scf01265.g24352, Scf01275.g24375, Scf01304.g24454, Scf01342.g24572, Scf01370.g24644, Scf01438.g24815, Scf01444.g24833,
Scf01451.g24839, Scf01451.g24840, Scf01454.g24847, Scf01510.g24969, Scf01511.g24973, Scf01537.g25017, Scf01542.g25021, Scf01546.g25035, Scf01551.g25042, Scf01585.g25092, Scf01603.g25113, Scf01603.g25114, Scf01607.g25121, Scf01630.g25153, Scf01636.g25164, Scf01820.g25388, Scf01855.g25423, Scf01855.g25424, Scf01884.g25451, Scf01885.g25452, Scf01897.g25470, Scf01902.g25475, Scf01983.g25543, Scf02014.g25568, Scf02014.g25569,
Scf02112.g25658, Scf02123.g25664, Scf02369.g25811, Scf02740.g25992, Scf02866.g26045, Scf02872.g26049, Scf03132.g26136, Scf03333.g26194, Scf03562.g26252, Scf04355.g26437, Scf04388.g26453, Scf04528.g26485
